# Folate transport and metabolism - Macrococcoides caseolyticum
KEGG pathway mcl04981
Organism: Macrococcoides caseolyticum (Prokaryotes > Bacteria > Bacilli > Macrococcoides)
The steps and any description are KEGG's general ones. This genome's genes are matched to them by orthology.
Class: Organismal Systems > Digestive system

[Genes]
- MCCL_1193: conserved hypothetical protein [K01934; EC 6.3.3.2]
- dfrB (MCCL_1077): dihydrofolate reductase [K00287; EC 1.5.1.3]
- glyA (MCCL_1766): serine hydroxymethyltransferase [K00600; EC 2.1.2.1]
- thyA (MCCL_1078): thymidylate synthase [K00560; EC 2.1.1.45]
- MCCL_0330: conserved hypothetical protein [K00547; EC 2.1.1.10]
